Benzoate degradation - Pseudomonas phytophila
KEGG pathway ppao00362
Organism: Pseudomonas phytophila (Prokaryotes > Bacteria > other Gammaproteobacteria > Pseudomonas)
Derived from the reference map by orthology, which does not show that the pathway is active here.
Class: Metabolism > Xenobiotics biodegradation and metabolism

[Catechol ortho-cleavage, catechol => 3-oxoadipate (module M00568, partly present)]
Step 1: Catechol => cis,cis-Muconate. Reaction R00817. No gene is listed for this step.
Step 2: cis,cis-Muconate <=> (S)-5-Oxo-2,5-dihydrofuran-2-acetate (R06989, EC 5.5.1.1). Catalysed by muconate cycloisomerase: K3169_12825.
Step 3: (S)-5-Oxo-2,5-dihydrofuran-2-acetate <=> 2-Oxo-2,3-dihydrofuran-5-acetate. Reaction R06990. No gene is listed for this step.
Step 4: 2-Oxo-2,3-dihydrofuran-5-acetate => 3-Oxoadipate. 2-Oxo-2,3-dihydrofuran-5-acetate + H2O <=> 3-Oxoadipate (R02991, EC 3.1.1.24). Catalysed by 3-oxoadipate enol-lactonase: pcaD (K3169_18975), K3169_22975.

[Further reactions]
Cyclohexane-1-carboxylate => trans-4-Hydroxycyclohexanecarboxylate. Cyclohexane-1-carboxylate + 2 Reduced ferredoxin + Oxygen + 2 H+ <=> trans-4-Hydroxycyclohexanecarboxylate + 2 Oxidized ferredoxin + H2O (R13327, EC 1.14.15.40). Catalysed by ferredoxin, 2Fe-2S: fdx (K3169_07400).
3-Oxoadipyl-CoA => Succinyl-CoA + Acetyl-CoA. Succinyl-CoA + Acetyl-CoA <=> CoA + 3-Oxoadipyl-CoA (R00829, EC 2.3.1.16, 2.3.1.174). Catalysed by acetyl-CoA acyltransferase: fadA (K3169_11730); 3-oxoadipyl-CoA thiolase: pcaF (K3169_06115).
3,4-Dihydroxybenzoate => 3-Carboxy-cis,cis-muconate. 3,4-Dihydroxybenzoate + Oxygen <=> 3-Carboxy-cis,cis-muconate (R01631, EC 1.13.11.3). Catalysed by protocatechuate 3,4-dioxygenase, alpha subunit: pcaG (K3169_18990); protocatechuate 3,4-dioxygenase, beta subunit: pcaH (K3169_18995).
3-Carboxy-cis,cis-muconate => 2-Carboxy-2,5-dihydro-5-oxofuran-2-acetate. 2-Carboxy-2,5-dihydro-5-oxofuran-2-acetate <=> 3-Carboxy-cis,cis-muconate (R03307, EC 5.5.1.2). Catalysed by 3-carboxy-cis,cis-muconate cycloisomerase: K3169_18980.
2-Carboxy-2,5-dihydro-5-oxofuran-2-acetate <=> 2-Oxo-2,3-dihydrofuran-5-acetate. 2-Carboxy-2,5-dihydro-5-oxofuran-2-acetate <=> 2-Oxo-2,3-dihydrofuran-5-acetate + CO2 (R03470, EC 4.1.1.44). Catalysed by 4-carboxymuconolactone decarboxylase: K3169_10150, K3169_10375, K3169_16150, K3169_17160, pcaC (K3169_18970).
4-Hydroxybenzoate <=> 3,4-Dihydroxybenzoate. 4-Hydroxybenzoate + Oxygen + NADPH + H+ <=> 3,4-Dihydroxybenzoate + NADP+ + H2O (R01298, EC 1.14.13.2). Catalysed by p-hydroxybenzoate 3-monooxygenase: pobA (K3169_19010).
4-Hydroxybenzoyl-CoA => 4-Hydroxybenzoate. 4-Hydroxybenzoyl-CoA + H2O <=> 4-Hydroxybenzoate + CoA (R01301, EC 3.1.2.23). Catalysed by 4-hydroxybenzoyl-CoA thioesterase: ybgC (K3169_08330).
3-Hydroxypimeloyl-CoA => 3-Oxopimeloyl-CoA. 3-Hydroxypimeloyl-CoA + NAD+ <=> 3-Oxopimeloyl-CoA + NADH + H+ (R05305, EC 1.1.1.35). Catalysed by 3-hydroxyacyl-CoA dehydrogenase / enoyl-CoA hydratase / 3-hydroxybutyryl-CoA epimerase / enoyl-CoA isomerase: fadB (K3169_11725).
3-Oxopimeloyl-CoA => Glutaryl-CoA. 3-Oxopimeloyl-CoA + CoA <=> Glutaryl-CoA + Acetyl-CoA (R05586, EC 2.3.1.16). Catalysed by acetyl-CoA acyltransferase: fadA.
Glutaryl-CoA => Crotonoyl-CoA. Glutaryl-CoA + Electron-transferring flavoprotein <=> Crotonoyl-CoA + Reduced electron-transferring flavoprotein + CO2 (R02488, EC 1.3.8.6). Catalysed by glutaryl-CoA dehydrogenase: K3169_28500.
Crotonoyl-CoA => (S)-3-Hydroxybutanoyl-CoA. (S)-3-Hydroxybutanoyl-CoA <=> Crotonoyl-CoA + H2O (R03026, EC 4.2.1.17). Catalysed by enoyl-CoA hydratase: K3169_16630; 3-hydroxyacyl-CoA dehydrogenase / enoyl-CoA hydratase / 3-hydroxybutyryl-CoA epimerase / enoyl-CoA isomerase: fadB.
Acetoacetyl-CoA => Acetyl-CoA. 2 Acetyl-CoA <=> CoA + Acetoacetyl-CoA (R00238, EC 2.3.1.16, 2.3.1.9). Catalysed by acetyl-CoA C-acetyltransferase: K3169_16635, K3169_25180, K3169_26420; acetyl-CoA acyltransferase: fadA.

[Compounds on the reference map, across all species]
Pyruvate; Acetyl-CoA; Oxaloacetate; Acetaldehyde; Catechol; Succinyl-CoA; Phenol; 4-Hydroxybenzoate; Benzoate; 2,3-Dihydroxybenzoate; 3,4-Dihydroxybenzoate; Acetoacetyl-CoA; Benzoyl-CoA; Glutaryl-CoA; Hydroquinone; 3-Hydroxybenzoate; 2-Hydroxy-2,4-pentadienoate; 2,5-Dihydroxybenzoate; 2-Hydroxymuconate semialdehyde; 3-Oxoadipate; Crotonoyl-CoA; Pimeloyl-CoA; (S)-3-Hydroxybutanoyl-CoA; 3-Carboxy-cis,cis-muconate; 2-Carboxy-2,5-dihydro-5-oxofuran-2-acetate; Benzene; Resorcinol; 2-Maleylacetate; 3-Oxoadipyl-CoA; Glutaconyl-1-CoA; cis,cis-Muconate; 2-Hydroxymuconate; 4-Methoxybenzoate; Benzene-1,2,4-triol; 4-Hydroxybenzoyl-CoA; gamma-Oxalocrotonate; 2-Oxo-2,3-dihydrofuran-5-acetate; 4-Hydroxy-2-oxopentanoate; 2-Pyrone-4,6-dicarboxylate; 3-Hydroxy-cis,cis-muconate; 4-Oxocyclohexanecarboxylate; cis-1,2-Dihydrobenzene-1,2-diol; 4-Carboxy-4-hydroxy-2-oxoadipate; (1E,3E)-4-Hydroxybuta-1,3-diene-1,2,4-tricarboxylate; trans-4-Hydroxycyclohexanecarboxylate; (1E)-4-Oxobut-1-ene-1,2,4-tricarboxylate; 3-Carboxy-2-hydroxymuconate semialdehyde; 4-Carboxy-2-hydroxymuconate semialdehyde; 3-Carboxy-2,5-dihydro-5-oxofuran-2-acetate; 2-Hydroxy-2-hydropyrone-4,6-dicarboxylate; Parapyruvate; 4-Methylene-2-oxoglutarate; (1R,6S)-1,6-Dihydroxycyclohexa-2,4-diene-1-carboxylate; Cyclohexa-1,5-diene-1-carbonyl-CoA; 2-Aminobenzenesulfonate; 3-Sulfocatechol; 3-Hydroxypimeloyl-CoA; 3-Oxopimeloyl-CoA; 6-Carboxyhex-2-enoyl-CoA; 6-Hydroxycyclohex-1-ene-1-carbonyl-CoA; Cyclohexa-2,5-diene-1-carbonyl-CoA; Cyclohexa-1,4-diene-1-carbonyl-CoA; Cyclohex-1-ene-1-carbonyl-CoA; 2-Hydroxycyclohexane-1-carbonyl-CoA; 2-Oxocyclohexane-1-carbonyl-CoA; 6-Oxocyclohex-1-ene-1-carbonyl-CoA; Cyclohexane-1-carboxylate; Cyclohexane-1-carbonyl-CoA; 5-Carboxy-2-pentenoyl-CoA; (S)-5-Oxo-2,5-dihydrofuran-2-acetate; 3,4-Didehydroadipyl-CoA; 3,4-Didehydroadipyl-CoA semialdehyde; 2,3-Epoxy-2,3-dihydrobenzoyl-CoA; 2,6-Dihydroxybenzoate; cis-4-Hydroxycyclohexane-1-carboxylate; 4-Oxocyclohex-2-ene-1-carboxylate; 4-Oxocyclohex-2,5-dienecarboxylate

[Related pathways]
Glycolysis / Gluconeogenesis; Citrate cycle (TCA cycle); Tyrosine metabolism; Phenylalanine metabolism; Chlorocyclohexane and chlorobenzene degradation; Aminobenzoate degradation; Folate biosynthesis
